16S rRNA modification in Erythrobacter litoralis HTCC2594

Genome GCF_000013005.1 (Alphaproteobacteria); 11 of 16 orthologous groups present.

- RsmA, 16S rRNA A1518 and A1519 N6-dimethyltransferase RsmA/KsgA/DIM1 (COG0030; EC 2.1.1.182): EL2594_RS08805 (WP_011414702.1, 281 aa)
- RsmB, 16S rRNA C967 or C1407 C5-methylase, RsmB/RsmF family (COG0144; EC 2.1.1.176): EL2594_RS07010 (WP_011414346.1, 393 aa), EL2594_RS11110 (WP_011415174.1, 415 aa)
- RsmD, 16S rRNA G966 N2-methylase RsmD (COG0742; EC 2.1.1.171): EL2594_RS07545 (WP_011414450.1, 182 aa)
- RsmE, 16S rRNA U1498 N3-methylase RsmE (COG1385; EC 2.1.1.193): EL2594_RS02885 (WP_011413552.1, 276 aa)
- RsmG, 16S rRNA G527 N7-methylase RsmG (COG0357; EC 2.1.1.170): EL2594_RS12845 (WP_011415526.1, 207 aa)
- RmsH, 16S rRNA C1402 N4-methylase RsmH (COG0275; EC 2.1.1.199): EL2594_RS01735 (WP_011413319.1, 315 aa)
- RsmI, 16S rRNA C1402 (ribose-2'-O) methylase RsmI (COG0313; EC 2.1.1.198): EL2594_RS05920 (WP_041685125.1, 281 aa)
- RimM, 16S rRNA maturation factor RimM (COG0806): EL2594_RS07390 (WP_011414420.1, 169 aa)
- RsuA, 16S rRNA U516 or 23S rRNA U2605 pseudouridylate synthase RsuA (COG1187; EC 5.4.99.19): EL2594_RS07540 (WP_011414449.1, 266 aa)
- YbeY, 16S rRNA maturation RNase YbeY (COG0319): EL2594_RS08425 (WP_011414623.1, 161 aa)
- RlmE, 16S rRNA U1369 methylase RlmE/FtsJ (COG0293): EL2594_RS10160 (WP_011414975.1, 220 aa)
Not found in this genome: RsmC (COG2813), IMP4 (COG2136), Nop10 (COG2260), Tsr3 (COG2042), GAR1 (COG3277)
